Lipoprotein biosynthesis (signal peptide cleavage) in Paucidesulfovibrio gracilis DSM 16080

Class: Protein modification. Proteins placed by automatic annotation (unreviewed entries).

Other members. Genes: lspA (SAMN02745704_01426, A0A1T4WUI1)
